# Biotin metabolism - Aciduliprofundum boonei
KEGG pathway abi00780
Organism: Aciduliprofundum boonei (Prokaryotes > Archaea > Thermoplasmatota > Aciduliprofundum)
Projected from a reference pathway through KEGG orthologs, so not all of it need apply to this organism.
Class: Metabolism > Metabolism of cofactors and vitamins

Biotin (vitamin H or vitamin B7) is the essential cofactor of biotin-dependent carboxylases, such as pyruvate carboxylase and acetyl-CoA carboxylase. Mammals cannot synthesize biotin, while in bacteria, fungi, and plants it is synthesized from pimelate thioester through different pathways. In E. coli and many organisms, pimelate thioester is derived from malonyl-ACP. The pathway starts with the methylation to malonyl-ACP methyl ester, followed by the fatty acid chain elongation cycle to form pimeloyl-ACP methyl ester, which is then demethylated to form pimeloyl-ACP. Pimeloyl-ACP is converted to biotin through the final four steps in the biotin bicyclic ring assembly, which are conserved among biotin-producing organisms. In B. subtilis, biotin is derived from pimeloyl-ACP formed by oxidative cleavage of long-chain acyl-ACPs. Some bacteria synthesize biotin from pimeloyl-CoA derived from pimelate. Biotin is covalently attached to biotin-dependent carboxylase by biotin protein ligase, also known as holocarboxylase synthase in mammals, to form an active holocarboxylase. After degradation of the biotinylated carboxylase into biocytin, it is further degraded by biotinidase to release free biotin, which is recycled in holocarboxylase synthesis. Biotin is catabolized by beta-oxidation of the valeric acid side chain or oxidation of sulfur in the heterocyclic ring.

[Reactions]
- 3-Ketoglutaryl-[acp] methyl ester => 3-Hydroxyglutaryl-[acp] methyl ester. 3-Ketoglutaryl-[acp] methyl ester + NADPH + H+ <=> 3-Hydroxyglutaryl-[acp] methyl ester + NADP+ (R10116, EC 1.1.1.100). Catalysed by 3-oxoacyl-[acyl-carrier protein] reductase: Aboo_0217, Aboo_0462, Aboo_0903, Aboo_1276.
- 3-Ketopimeloyl-[acp] methyl ester => 3-Hydroxypimeloyl-[acp] methyl ester. 3-Ketopimeloyl-[acp] methyl ester + NADPH + H+ <=> 3-Hydroxypimeloyl-[acp] methyl ester + NADP+ (R10120, EC 1.1.1.100). Catalysed by 3-oxoacyl-[acyl-carrier protein] reductase: Aboo_0217, Aboo_0462, Aboo_0903, Aboo_1276.
- Biotin => Biotinyl-5'-AMP. ATP + Biotin <=> Diphosphate + Biotinyl-5'-AMP (R01074, EC 6.3.4.15). Catalysed by BirA family transcriptional regulator, biotin operon repressor / biotin---[acetyl-CoA-carboxylase] ligase: Aboo_0944.
- Biotinyl-5'-AMP => Holo-[carboxylase]. Biotinyl-5'-AMP + Apo-[carboxylase] <=> AMP + Holo-[carboxylase] (R05145, EC 6.3.4.15). Catalysed by BirA family transcriptional regulator, biotin operon repressor / biotin---[acetyl-CoA-carboxylase] ligase: Aboo_0944.

[Compounds on the reference map, across all species]
L-Lysine; Urea; Biotin; 7,8-Diaminononanoate; Pimeloyl-CoA; 8-Amino-7-oxononanoate; Malonyl-[acyl-carrier protein]; Biotinyl-CoA; Dethiobiotin; Pimelate; Biocytin; Biotinyl-5'-AMP; Holo-[carboxylase]; Malonyl-[acp] methyl ester; Pimeloyl-[acyl-carrier protein]; Pimeloyl-[acyl-carrier protein] methyl ester; 3-Ketoglutaryl-[acp] methyl ester; 3-Hydroxyglutaryl-[acp] methyl ester; Enoylglutaryl-[acp] methyl ester; Glutaryl-[acp] methyl ester; 3-Ketopimeloyl-[acp] methyl ester; 3-Hydroxypimeloyl-[acp] methyl ester; Enoylpimeloyl-[acp] methyl ester; Bisnorbiotin; Tetranorbiotin; Biotin sulfoxide; Biotin sulfone; Long-chain acyl-[acyl-carrier protein]
